# ORGLA12G0036800 targets

Organism: Oryza glaberrima
Source: PlantRegMap
Method: promoter motif matches that lie in conserved elements or pass the FunTFBS conservation filter

Targets with a functional binding site (FunTFBS) (24):
ORGLA08G0124200, EPlOGLG00000025406, EPlOGLG00000016210, ORGLA09G0130500, ORGLA09G0114600, ORGLA07G0047100, ORGLA03G0185800, EPlOGLG00000038568, ORGLA07G0202200, EPlOGLG00000032025, ORGLA04G0213500, ORGLA02G0061500, ORGLA08G0220500, EPlOGLG00000007292, ORGLA06G0184100, ORGLA07G0177400, ORGLA09G0016200, ORGLA09G0002900, ORGLA09G0021300, EPlOGLG00000003994, ORGLA01G0308700, ORGLA07G0177200, EPlOGLG00000022091, EPlOGLG00000022221

Targets with a motif in a conserved element (124):
EPlOGLG00000001173, EPlOGLG00000002411, EPlOGLG00000002620, EPlOGLG00000002739, EPlOGLG00000004242, EPlOGLG00000005393, EPlOGLG00000005449, EPlOGLG00000006014, EPlOGLG00000006415, EPlOGLG00000006832, EPlOGLG00000007004, EPlOGLG00000007160, EPlOGLG00000007343, EPlOGLG00000007630, EPlOGLG00000007850, EPlOGLG00000008286, EPlOGLG00000010502, EPlOGLG00000011069, EPlOGLG00000011266, EPlOGLG00000012881, EPlOGLG00000013433, EPlOGLG00000014066, EPlOGLG00000015349, EPlOGLG00000015549, EPlOGLG00000016623,
EPlOGLG00000017298, EPlOGLG00000017738, EPlOGLG00000019011, EPlOGLG00000019468, EPlOGLG00000019807, EPlOGLG00000020085, EPlOGLG00000020780, EPlOGLG00000022661, EPlOGLG00000023946, EPlOGLG00000023981, EPlOGLG00000024094, EPlOGLG00000024133, EPlOGLG00000024428, EPlOGLG00000025621, EPlOGLG00000026880, EPlOGLG00000027212, EPlOGLG00000027353, EPlOGLG00000027982, EPlOGLG00000028480, EPlOGLG00000029697, EPlOGLG00000029850, EPlOGLG00000030334, EPlOGLG00000030530, EPlOGLG00000031209, EPlOGLG00000032128,
EPlOGLG00000034649, EPlOGLG00000034987, EPlOGLG00000035043, EPlOGLG00000036417, EPlOGLG00000036673, EPlOGLG00000037169, EPlOGLG00000037263, EPlOGLG00000037272, EPlOGLG00000037283, EPlOGLG00000037421, EPlOGLG00000038065, EPlOGLG00000038828, EPlOGLG00000039503, EPlOGLG00000039607, EPlOGLG00000039615, EPlOGLG00000040831, EPlOGLG00000041136, ORGLA01G0056400, ORGLA01G0145000, ORGLA01G0183300, ORGLA01G0232400, ORGLA01G0252500, ORGLA01G0255000, ORGLA01G0264800, ORGLA01G0319700,
ORGLA01G0331600, ORGLA01G0336100, ORGLA01G0340400, ORGLA01G0391500, ORGLA02G0008700, ORGLA02G0161900, ORGLA02G0252900, ORGLA02G0286400, ORGLA02G0325600, ORGLA03G0028300, ORGLA03G0161800, ORGLA03G0178800, ORGLA03G0184300, ORGLA03G0370800, ORGLA04G0021000, ORGLA04G0022300, ORGLA05G0049500, ORGLA05G0093600, ORGLA05G0105100, ORGLA05G0121700, ORGLA05G0200300, ORGLA05G0209400, ORGLA05G0213600, ORGLA05G0213800, ORGLA06G0053400,
ORGLA06G0056100, ORGLA06G0068000, ORGLA06G0122000, ORGLA07G0006100, ORGLA07G0036500, ORGLA07G0095200, ORGLA07G0130500, ORGLA07G0169200, ORGLA07G0178200, ORGLA07G0179600, ORGLA07G0217000, ORGLA08G0082700, ORGLA08G0092200, ORGLA08G0127800, ORGLA08G0143700, ORGLA09G0040100, ORGLA09G0041500, ORGLA09G0099200, ORGLA10G0002000, ORGLA10G0045200, ORGLA10G0115800, ORGLA11G0038500, ORGLA12G0182300, ORGLA12G0191000
